L-methionine biosynthesis via salvage pathway in Johnsonella ignava ATCC 51276

Class: Amino-acid biosynthesis. Proteins placed by automatic annotation (unreviewed entries).

Other members. Genes: HMPREF9333_01360 (G5GIH0)
